TRNA-queuosine biosynthesis in Rhodoferax aquaticus

Class: tRNA modification. Proteins placed by automatic annotation (unreviewed entries).

Member: preQ1 synthase (EC 1.7.1.13). Genes: queF (EXZ61_15655, A0A515ES48)
  7-aminomethyl-7-carbaguanine + 2 NADP(+) = 7-cyano-7-carbaguanine + 2 NADPH + 3 H(+) [RHEA:13409]
Member: tRNA-guanosine(34) preQ1 transglycosylase (EC 2.4.2.29). Genes: tgt (EXZ61_01870, A0A515EK18)
  7-aminomethyl-7-carbaguanine + guanosine(34) in tRNA = 7-aminomethyl-7-carbaguanosine(34) in tRNA + guanine [RHEA:24104]
Member: S-adenosylmethionine:tRNA ribosyltransferase-isomerase (EC 2.4.99.17). Genes: queA (EXZ61_01875, A0A515EK19)
  7-aminomethyl-7-carbaguanosine(34) in tRNA + S-adenosyl-L-methionine = epoxyqueuosine(34) in tRNA + adenine + L-methionine + 2 H(+) [RHEA:32155]
Member: epoxyqueuosine reductase (EC 1.17.99.6). Genes: queG (EXZ61_06785, A0A515EVN2)
  epoxyqueuosine(34) in tRNA + AH2 = queuosine(34) in tRNA + A + H2O [RHEA:32159]
